A KEGG organism pathway
Organism: Streptomyces roseirectus (Prokaryotes > Bacteria > Actinomycetota > Streptomyces)
Derived from the reference map by orthology, which does not show that the pathway is active here.

Genes:
* arc (IAG44_32270): proteasome ATPase [K13527]
* prcA (IAG44_32295): proteasome subunit alpha [K03432; EC 3.4.25.1]
* prcB (IAG44_32290): proteasome subunit beta [K03433; EC 3.4.25.1]
* prcB (IAG44_05560): proteasome subunit beta [K03433; EC 3.4.25.1]

This pathway is Proteasome - Streptomyces roseirectus.
KEGG pathway sroi03050
Class: Genetic Information Processing > Folding, sorting and degradation

The proteasome is a protein-destroying apparatus involved in many essential cellular functions, such as regulation of cell cycle, cell differentiation, signal transduction pathways, antigen processing for appropriate immune responses, stress signaling, inflammatory responses, and apoptosis. It is capable of degrading a variety of cellular proteins in a rapid and timely fashion and most substrate proteins are modified by ubiquitin before their degradation by the proteasome. The proteasome is a large protein complex consisting of a proteolytic core called the 20S particle and ancillary factors that regulate its activity in various ways. The most common form is the 26S proteasome containing one 20S core particle and two 19S regulatory particles that enable the proteasome to degrade ubiquitinated proteins by an ATP-dependent mechanism. Another form is the immunoproteasome containing two 11S regulatory particles, PA28 alpha and PA28 beta, which are induced by interferon gamma under the conditions of intensified immune response. Other regulatory particles include PA28 gamma and PA200. Although PA28 gamma also belongs to a family of activators of the 20S proteasome, it is localized within the nucleus and forms a homoheptamer. PA28 gamma has been implicated in the regulation of cell cycle progression and apoptosis. PA200 has been identified as a large nuclear protein that stimulates proteasomal hydrolysis of peptides.
